Clostridium aceticum DSM 1496
=============================

Carbohydrate-active enzymes of this genome, by CAZy family (locus or protein name [GenBank protein]).
Taxonomy ID: 84022
Lineage: cellular organisms; Bacteria; Bacillati; Bacillota; Clostridia; Eubacteriales; Clostridiaceae; Clostridium
Glycoside Hydrolases (GH) in 11 proteins; GlycosylTransferases (GT) in 28 proteins; Polysaccharide Lyases (PL) in 1 proteins; Carbohydrate Esterases (CE) in 6 proteins; Auxiliary Activitys (AA) in 1 proteins; Carbohydrate-Binding Modules (CBM) in 11 proteins

GH3 (1): CACET_c10120 [AKL94515.1]
GH18 (1): CACET_c05100 [AKL94020.1]
GH23 (2): CACET_c14610 [AKL94923.1]; CACET_c16250 (YjbJ) [AKL95074.1]
GH26 (1): CACET_c06660 (CelH) [AKL94176.1]
GH77 (1): CACET_c33890 (MalQ) [AKL96832.1]
GHnc (1): CACET_c25510 [AKL95996.1]
GT2 (8): CACET_c34760 [AKL96919.1]; CACET_c01690 (fragment) [AKL93685.1]; CACET_c17710 [AKL95219.1]; CACET_c18680 [AKL95316.1]; CACET_c02600 [AKL93776.1]; CACET_c37830 [AKL97211.1]; CACET_c01720 (fragment) [AKL93688.1]; CACET_c17780 [AKL95226.1]
GT4 (6): CACET_c22570 [AKL95703.1]; CACET_c17660 [AKL95214.1]; CACET_c17650 [AKL95213.1]; CACET_c01420 [AKL93660.1]; CACET_c01390 [AKL93657.1]; CACET_c01430 [AKL93661.1]
GT5 (1): CACET_c33800 (GlgA) [AKL96823.1]
GT26 (1): CACET_c33140 (TagA) [AKL96758.1]
GT28 (2): CACET_c21790 (MurG) [AKL95625.1]; CACET_c05540 (fragment) [AKL94064.1]
GT35 (1): CACET_c33790 (GlgP) [AKL96822.1]
GT51 (1): CACET_c15190 (PbpA) [AKL94968.1]
GT84+GH189+GH94 (1): CACET_c05050 [AKL94015.1]
GT116 (1): CACET_c17790 (fragment) [AKL95227.1]
GT119 (4): CACET_c21800 (SpovE) [AKL95626.1]; CACET_c07450 [AKL94255.1]; CACET_c02030 (FtsW) [AKL93719.1]; CACET_c25240 [AKL95969.1]
GT122 (1): CACET_c01450 [AKL93663.1]
GTnc (1): CACET_c19910 [AKL95439.1]
PLnc (1): CACET_c01410 [AKL93659.1]
CE4 (5): CACET_c19780 [AKL95426.1]; CACET_c07990 (PdaA) [AKL94309.1]; CACET_c05140 [AKL94024.1]; CACET_c25750 [AKL96020.1]; CACET_c21170 [AKL95564.1]
AA18 (1): CACET_c14100 [AKL94875.1]
CBM32 (1): CACET_c25890 [AKL96034.1]
CBM34+GH13 (1): CACET_c33780 [AKL96821.1]
CBM48+GH13 (1): CACET_c33830 (GlgB) [AKL96826.1]
CBM50 (3): CACET_c37100 [AKL97138.1]; CACET_c39110 [AKL97339.1]; CACET_c09000 [AKL94408.1]
CBM50+CBM50 (1): CACET_c28150 (SafA) [AKL96260.1]
CBM50+CBM50+CBM50 (2): CACET_c35760 [AKL97007.1]; CACET_c12570 [AKL94722.1]
CBM50+CBM50+CBM50+CBM50 (1): CACET_c33050 (LysM) [AKL96749.1]
CBM50+CBM50+CBM50+CE4 (1): CACET_c35320 [AKL96963.1]